Organism: Thiocystis violascens DSM 198. Proteins placed by automatic annotation (unreviewed entries).

Sub-pathway: 2-hydroxy-3-oxobutyl phosphate from D-ribulose 5-phosphate
Step 1 of 1: 3,4-dihydroxy-2-butanone-4-phosphate synthase (EC 4.1.99.12). Genes: ribB (Thivi_1034, I3Y7U7)
  D-ribulose 5-phosphate = (2S)-2-hydroxy-3-oxobutyl phosphate + formate + H(+) [RHEA:18457]

Sub-pathway: 5-amino-6-(D-ribitylamino)uracil from GTP
Step 2 of 4: diaminohydroxyphosphoribosylaminopyrimidine deaminase (EC 3.5.4.26); 5-amino-6-(5-phosphoribosylamino)uracil reductase (EC 1.1.1.193). Genes: Thivi_1032 (I3Y7U5)
  2,5-diamino-6-hydroxy-4-(5-phosphoribosylamino)-pyrimidine + H2O + H(+) = 5-amino-6-(5-phospho-D-ribosylamino)uracil + NH4(+) [RHEA:21868]
  5-amino-6-(5-phospho-D-ribitylamino)uracil + NADP(+) = 5-amino-6-(5-phospho-D-ribosylamino)uracil + NADPH + H(+) [RHEA:17845]

Sub-pathway: riboflavin from 2-hydroxy-3-oxobutyl phosphate and 5-amino-6-(D-ribitylamino)uracil
Step 1 of 2: 6,7-dimethyl-8-ribityllumazine synthase (EC 2.5.1.78). Genes: ribH (Thivi_1035, I3Y7U8)
  (2S)-2-hydroxy-3-oxobutyl phosphate + 5-amino-6-(D-ribitylamino)uracil = 6,7-dimethyl-8-(1-D-ribityl)lumazine + phosphate + 2 H2O + H(+) [RHEA:26152]

Pathway: riboflavin biosynthesis (cofactor biosynthesis) in Thiocystis violascens DSM 198.
